Organism: Lacunisphaera limnophila. Proteins placed by automatic annotation (unreviewed entries).

Sub-pathway: S-adenosyl-L-methionine from L-methionine
Step 1 of 1: methionine adenosyltransferase (EC 2.5.1.6). Genes: metK (Verru16b_03388, A0A1D8AZI3)
  L-methionine + ATP + H2O = S-adenosyl-L-methionine + phosphate + diphosphate [RHEA:21080]

Pathway: S-adenosyl-L-methionine biosynthesis (amino-acid biosynthesis) in Lacunisphaera limnophila.
